CTP biosynthesis via de novo pathway in Dokdonia pacifica

Class: Pyrimidine metabolism. Proteins placed by automatic annotation (unreviewed entries).

Sub-pathway: UDP from UMP (UMPK route)
Step 1 of 1: UMP kinase (EC 2.7.4.22). Genes: pyrH (SAMN06265376_104365, A0A239AE29)
  UMP + ATP = UDP + ADP [RHEA:24400]

Sub-pathway: CTP from UDP
Step 2 of 2: CTP synthase (glutamine hydrolyzing) (EC 6.3.4.2). Genes: pyrG (SAMN06265376_105142, A0A239AV80)
  UTP + L-glutamine + ATP + H2O = CTP + L-glutamate + ADP + phosphate + 2 H(+) [RHEA:26426]
  L-glutamine + H2O = L-glutamate + NH4(+) [RHEA:15889]
  UTP + NH4(+) + ATP = CTP + ADP + phosphate + 2 H(+) [RHEA:16597]
